N-acetylneuraminate degradation in Arthrobacter terricola

Class: Amino-sugar metabolism. Proteins placed by automatic annotation (unreviewed entries).

Sub-pathway: D-fructose 6-phosphate from N-acetylneuraminate
Step 3 of 5: N-acylglucosamine-6-phosphate 2-epimerase (EC 5.1.3.9). Genes: nanE (E1809_19050, A0A4R5KAE6)
  an N-acyl-D-glucosamine 6-phosphate = an N-acyl-D-mannosamine 6-phosphate [RHEA:23932]
Step 5 of 5: glucosamine-6-phosphate deaminase (EC 3.5.99.6). Genes: nagB (E1809_09740, A0A4R5KNX4)
  alpha-D-glucosamine 6-phosphate + H2O = beta-D-fructose 6-phosphate + NH4(+) [RHEA:12172]
